# Mismatch repair - Petrotoga mobilis
KEGG pathway pmo03430
Organism: Petrotoga mobilis (Prokaryotes > Bacteria > Thermotogota > Petrotoga)
Genes are placed on KEGG's reference pathway by orthology. The organism may not use every step.
Class: Genetic Information Processing > Replication and repair

## Genes
* Pmob_1004: DNA mismatch repair protein MutS [K03555]
* Pmob_0999: Smr protein/MutS2 [K07456]
* Pmob_1083: DNA mismatch repair protein MutS domain protein [K07456]
* Pmob_0599: DNA mismatch repair protein MutL [K03572]
* Pmob_0796: UvrD/REP helicase [K03657; EC 5.6.2.4]
* Pmob_1008: Exonuclease VII large subunit [K03601; EC 3.1.11.6]
* Pmob_0338: single-stranded-DNA-specific exonuclease RecJ [K07462; EC 3.1.-.-]
* Pmob_0559: single-strand binding protein [K03111]
* Pmob_0737: DNA polymerase III, alpha subunit [K02337; EC 2.7.7.7]
* Pmob_1808: DNA-directed DNA polymerase [K03763; EC 2.7.7.7]
* Pmob_1483: DNA polymerase III, alpha subunit [K03763; EC 2.7.7.7]
* Pmob_1171: DNA polymerase III, beta subunit [K02338; EC 2.7.7.7]
* Pmob_1414: DNA polymerase III, subunits gamma and tau [K02343; EC 2.7.7.7]
* Pmob_1943: DNA polymerase III gamma/tau subunits-like protein [K02343; EC 2.7.7.7]
* Pmob_0868: DNA polymerase III delta [K02340; EC 2.7.7.7]
* Pmob_0149: DNA polymerase III, epsilon subunit [K02342; EC 2.7.7.7]
* Pmob_0996: DNA ligase, NAD-dependent [K01972; EC 6.5.1.2]
